Protein homeostasis > ubiquitin-proteasome system > ubiquitin-fold protein conjugation > RUB/NEDD8 conjugation (neddylation)
Panicum hallii, MapMan bin assignment (PLAZA 5.0)

Identifier: 19.2.2.3
Parent bin: Protein homeostasis > ubiquitin-proteasome system > ubiquitin-fold protein conjugation
Child terms with annotated genes: Protein homeostasis > ubiquitin-proteasome system > ubiquitin-fold protein conjugation > RUB/NEDD8 conjugation (neddylation) > ubiquitin-fold protein (RUB) (2); Protein homeostasis > ubiquitin-proteasome system > ubiquitin-fold protein conjugation > RUB/NEDD8 conjugation (neddylation) > RUB activating E1 heterodimer (2); Protein homeostasis > ubiquitin-proteasome system > ubiquitin-fold protein conjugation > RUB/NEDD8 conjugation (neddylation) > RUB conjugation E2 protein (RCE1) (2); Protein homeostasis > ubiquitin-proteasome system > ubiquitin-fold protein conjugation > RUB/NEDD8 conjugation (neddylation) > RUB ligase E3 activities (3)

Protein homeostasis > ubiquitin-proteasome system > ubiquitin-fold protein conjugation > RUB/NEDD8 conjugation (neddylation) > ubiquitin-fold protein (RUB) (2):
- Pahal.2G267700
- Pahal.4G065400

Protein homeostasis > ubiquitin-proteasome system > ubiquitin-fold protein conjugation > RUB/NEDD8 conjugation (neddylation) > RUB activating E1 heterodimer (2):
- Pahal.5G415000
- Pahal.9G032000

Protein homeostasis > ubiquitin-proteasome system > ubiquitin-fold protein conjugation > RUB/NEDD8 conjugation (neddylation) > RUB conjugation E2 protein (RCE1) (2):
- Pahal.2G146900
- Pahal.6G173900

Protein homeostasis > ubiquitin-proteasome system > ubiquitin-fold protein conjugation > RUB/NEDD8 conjugation (neddylation) > RUB ligase E3 activities (3):
- Pahal.5G442500
- Pahal.1G366400
- Pahal.4G267600
